Photosynthesis > photophosphorylation > photosystem II > photosynthetic acclimation > acclimation factor activities
Cenchrus purpureus, MapMan bin assignment (PLAZA 5.0)

Identifier: 1.1.1.5.5
Parent bin: Photosynthesis > photophosphorylation > photosystem II > photosynthetic acclimation
Child terms with annotated genes: Photosynthesis > photophosphorylation > photosystem II > photosynthetic acclimation > acclimation factor activities > acclimation factor (MPH2) (6); Photosynthesis > photophosphorylation > photosystem II > photosynthetic acclimation > acclimation factor activities > acclimation factor (APE) (1); Photosynthesis > photophosphorylation > photosystem II > photosynthetic acclimation > acclimation factor activities > light-responsive regulatory protein (SEP) (12)

Photosynthesis > photophosphorylation > photosystem II > photosynthetic acclimation > acclimation factor activities > acclimation factor (MPH2) (6):
GWHGAORA063807, GWHGAORA009048, GWHGAORA057671, GWHGAORA057643, GWHGAORA043458, GWHGAORA052716

Photosynthesis > photophosphorylation > photosystem II > photosynthetic acclimation > acclimation factor activities > acclimation factor (APE) (1):
GWHGAORA002403

Photosynthesis > photophosphorylation > photosystem II > photosynthetic acclimation > acclimation factor activities > light-responsive regulatory protein (SEP) (12):
GWHGAORA063323, GWHGAORA024381, GWHGAORA059779, GWHGAORA027244, GWHGAORA024403, GWHGAORA052540, GWHGAORA017899, GWHGAORA021124, GWHGAORA000968, GWHGAORA055568, GWHGAORA001063, GWHGAORA043339
